Adenosylcobalamin biosynthesis in Azonexus fungiphilus

Class: Cofactor biosynthesis. Proteins placed by automatic annotation (unreviewed entries).

Sub-pathway: adenosylcobalamin from cob(II)yrinate a,c-diamide
Step 2 of 7: corrinoid adenosyltransferase (EC 2.5.1.17). Genes: DFR40_2493 (A0A495VPE2)
  2 cob(II)yrinate a,c diamide + reduced [electron-transfer flavoprotein] + 2 ATP = 2 adenosylcob(III)yrinate a,c-diamide + 2 triphosphate + oxidized [electron-transfer flavoprotein] + 3 H(+) [RHEA:11528]
  2 cob(II)alamin + reduced [electron-transfer flavoprotein] + 2 ATP = 2 adenosylcob(III)alamin + 2 triphosphate + oxidized [electron-transfer flavoprotein] + 3 H(+) [RHEA:28671]
Step 5 of 7: adenosylcobinamide-phosphate guanylyltransferase (EC 2.7.7.62); adenosylcobinamide kinase (EC 2.7.1.156). Genes: DFR40_1586 (A0A495WBJ0)
  adenosylcob(III)inamide phosphate + GTP + H(+) = adenosylcob(III)inamide-GDP + diphosphate [RHEA:22712]
  adenosylcob(III)inamide + GTP = adenosylcob(III)inamide phosphate + GDP + H(+) [RHEA:15765]
  adenosylcob(III)inamide + ATP = adenosylcob(III)inamide phosphate + ADP + H(+) [RHEA:15769]
Step 7 of 7: adenosylcobinamide-GDP ribazoletransferase (EC 2.7.8.26). Genes: cobS (DFR40_1588, A0A495WB19)
  alpha-ribazole + adenosylcob(III)inamide-GDP = adenosylcob(III)alamin + GMP + H(+) [RHEA:16049]
  alpha-ribazole 5'-phosphate + adenosylcob(III)inamide-GDP = adenosylcob(III)alamin 5'-phosphate + GMP + H(+) [RHEA:23560]

Not placed at a step:
Member: threonine-phosphate decarboxylase (EC 4.1.1.81). Genes: DFR40_1581 (A0A495WA49)
  O-phospho-L-threonine + H(+) = (R)-1-aminopropan-2-yl phosphate + CO2 [RHEA:11492]
Other members. Genes: cobD (DFR40_1962, A0A495W8C2), cobQ (DFR40_1585, A0A495WA32), cobD (DFR40_1582, A0A495WCS9)
